AGORA2 Blautia coccoides YL58: Inositol phosphate metabolism
Organism: Blautia coccoides YL58
10 reactions and 16 genes.

reaction | equation | compartment | EC | gene rule | PMID
MI1PP: Myo-Inositol 1-Phosphatase | Water + 1D-myo-inositol 1-phosphate(2-) => myo-inositol + hydrogenphosphate | cytosol | 3.1.3.25 | ADH70_RS17230 or ADH70_RS17485 | -
INS2D: inositol 2 dehydrogenase | myo-inositol + Nicotinamide adenine dinucleotide => 2-Inosose + proton + Nicotinamide adenine dinucleotide - reduced | cytosol | 1.1.1.18 | ADH70_RS13805 or ADH70_RS19790 or ADH70_RS22065 or ADH70_RS13825 or ADH70_RS00400 or ADH70_RS00250 or ADH70_RS23825 | -
2INSD: 2-Inosose dehydratase | 2-Inosose => D-2,3-Diketo 4-deoxy-epi-inositol + Water | cytosol | 4.2.1.44 | ADH70_RS22110 or ADH70_RS13830 or ADH70_RS23840 | -
DKDID: D-2,3-Diketo 4-deoxy-epi-inositol dehydratase | D-2,3-Diketo 4-deoxy-epi-inositol + Water => 2-deoxy-5-keto-D-gluconic acid + proton | cytosol | 3.7.1 | ADH70_RS22035 | -
5DGCLURI: 5-deoxy-glucuronate isomerase (EC 5.3.1.-) | 5-Deoxy glucuronic acid <=> 2-deoxy-5-keto-D-gluconic acid | cytosol | 5.3.1.30 | ADH70_RS22040 | -
D5KGK: 2-Deoxy-5-Keto-D-gluconate kinase | ATP + 2-deoxy-5-keto-D-gluconic acid => ADP + 6-phosphonato-5-dehydro-2-deoxy-D-gluconate(3-) + proton | cytosol | 2.7.1.92 | ADH70_RS22030 and ADH70_RS22040 | -
D5KGPA: 2-Deoxy-5-keto-D-gluconate 6-phosphate aldolase | 6-phosphonato-5-dehydro-2-deoxy-D-gluconate(3-) => Dihydroxyacetone phosphate + 3-oxopropanoate | cytosol | 4.1.2.29 | ADH70_RS22125 | -
DKDID2: D-2,3-Dikety 4-deoxy-epi-inisitol dehydratase | D-2,3-Diketo 4-deoxy-epi-inositol + Water => 5-Deoxy glucuronic acid + proton | cytosol | 3.7.1.22 | ADH70_RS22035 | -
MI3PP: Myo-Inositol 3-Phosphatase | Water + 1D-myo-inositol 3-phosphate(2-) => myo-inositol + hydrogenphosphate | cytosol | 3.1.3.25 | ADH70_RS17230 or ADH70_RS17485 | -
MI4PP: Myo-Inositol 4-Phosphatase | Water + 1D-myo-inositol 4-phosphate(2-) => myo-inositol + hydrogenphosphate | cytosol | 3.1.3.25 | ADH70_RS17230 or ADH70_RS17485 | -